# Riboflavin metabolism - Crassaminicella indica
KEGG pathway cras00740
Organism: Crassaminicella indica (Prokaryotes > Bacteria > Clostridia > Crassaminicella)
Genes are placed on KEGG's reference pathway by orthology. The organism may not use every step.
Class: Metabolism > Metabolism of cofactors and vitamins

Riboflavin biosynthesis, plants and bacteria, GTP => riboflavin/FMN/FAD (module M00125, partly present):
1. GTP => 2,5-Diamino-6-(5-phospho-D-ribosylamino)pyrimidin-4(3H)-one. GTP + 4 H2O <=> Formate + 2,5-Diamino-6-(5-phospho-D-ribosylamino)pyrimidin-4(3H)-one + 2 Orthophosphate (R00425, EC 3.5.4.25). Catalysed by 3,4-dihydroxy 2-butanone 4-phosphate synthase / GTP cyclohydrolase II: KVH43_03585.
2. 2,5-Diamino-6-(5-phospho-D-ribosylamino)pyrimidin-4(3H)-one => 5-Amino-6-(5'-phosphoribosylamino)uracil. 2,5-Diamino-6-(5-phospho-D-ribosylamino)pyrimidin-4(3H)-one + H2O <=> 5-Amino-6-(5'-phosphoribosylamino)uracil + Ammonia (R03459, EC 3.5.4.26). Catalysed by diaminohydroxyphosphoribosylaminopyrimidine deaminase / 5-amino-6-(5-phosphoribosylamino)uracil reductase: ribD (KVH43_03575).
3. 5-Amino-6-(5'-phosphoribosylamino)uracil => 5-Amino-6-(5'-phospho-D-ribitylamino)uracil. 5-Amino-6-(5'-phospho-D-ribitylamino)uracil + NADP+ <=> 5-Amino-6-(5'-phosphoribosylamino)uracil + NADPH + H+ (R03458, EC 1.1.1.193). Catalysed by diaminohydroxyphosphoribosylaminopyrimidine deaminase / 5-amino-6-(5-phosphoribosylamino)uracil reductase: ribD.
4. 5-Amino-6-(5'-phospho-D-ribitylamino)uracil => 5-Amino-6-(1-D-ribitylamino)uracil. Reaction R07280. No gene is listed for this step.
5. New starting compound: D-Ribulose 5-phosphate => L-3,4-Dihydroxybutan-2-one 4-phosphate. D-Ribulose 5-phosphate <=> L-3,4-Dihydroxybutan-2-one 4-phosphate + Formate (R07281, EC 4.1.99.12). Catalysed by 3,4-dihydroxy 2-butanone 4-phosphate synthase / GTP cyclohydrolase II: KVH43_03585.
6. 5-Amino-6-(1-D-ribitylamino)uracil + L-3,4-Dihydroxybutan-2-one 4-phosphate => 6,7-Dimethyl-8-(D-ribityl)lumazine. 5-Amino-6-(1-D-ribitylamino)uracil + L-3,4-Dihydroxybutan-2-one 4-phosphate <=> 6,7-Dimethyl-8-(D-ribityl)lumazine + 2 H2O + Orthophosphate (R04457, EC 2.5.1.78). Catalysed by 6,7-dimethyl-8-ribityllumazine synthase: ribE (KVH43_03590).
7. 6,7-Dimethyl-8-(D-ribityl)lumazine => Riboflavin. 2 6,7-Dimethyl-8-(D-ribityl)lumazine <=> Riboflavin + 5-Amino-6-(1-D-ribitylamino)uracil (R00066, EC 2.5.1.9). Catalysed by riboflavin synthase: ribE (KVH43_03580).
8. Riboflavin => FMN. ATP + Riboflavin <=> ADP + FMN (R00549, EC 2.7.1.26). Catalysed by riboflavin kinase / FMN adenylyltransferase: KVH43_12220.
9. FMN => FAD. ATP + FMN <=> Diphosphate + FAD (R00161, EC 2.7.7.2). Catalysed by riboflavin kinase / FMN adenylyltransferase: KVH43_12220.

Further reactions:
- Dimethylallyl diphosphate => Dimethylallyl phosphate. Dimethylallyl diphosphate + H2O <=> Dimethylallyl phosphate + Orthophosphate (R12896, EC 3.6.1.-). Catalysed by ADP-ribose diphosphatase: KVH43_12100.
